Cholesterol metabolism in Piprites chloris

Class: Steroid metabolism. Proteins placed by automatic annotation (unreviewed entries).

Member: adrenodoxin-NADP(+) reductase (EC 1.18.1.6). Genes: Fdxr (PIPCHL_R13685, A0A7L0IL70)
  2 reduced [adrenodoxin] + NADP(+) + H(+) = 2 oxidized [adrenodoxin] + NADPH [RHEA:42312]
Member: glucosylceramidase (EC 3.2.1.45); galactosylceramidase (EC 3.2.1.46). Genes: Gba_4 (PIPCHL_R05546, A0A7L0JFA6), Gba_1 (PIPCHL_R05541, A0A7L0JFF4)
  a beta-D-glucosyl-(1<->1')-N-acylsphing-4-enine + cholesterol = cholesteryl 3-beta-D-glucoside + an N-acylsphing-4-enine [RHEA:58264]
  a beta-D-glucosyl-(1<->1')-N-acylsphing-4-enine + H2O = an N-acylsphing-4-enine + D-glucose [RHEA:13269]
  cholesteryl 3-beta-D-glucoside + H2O = cholesterol + D-glucose [RHEA:11956]
  a beta-D-galactosyl-(1<->1')-N-acylsphing-4-enine + cholesterol = cholesteryl 3-beta-D-galactoside + an N-acylsphing-4-enine [RHEA:70235]
  a beta-D-galactosyl-(1<->1')-N-acylsphing-4-enine + H2O = D-galactose + an N-acylsphing-4-enine [RHEA:14297]
  beta-D-glucosyl-N-(9Z-octadecenoyl)-sphing-4E-enine + cholesterol = N-(9Z-octadecenoyl)-sphing-4-enine + cholesteryl 3-beta-D-glucoside [RHEA:58324]
  1-(beta-D-galactosyl)-N-dodecanoylsphing-4-enine + cholesterol = cholesteryl 3-beta-D-galactoside + N-dodecanoylsphing-4-enine [RHEA:70255]
  beta-D-glucosyl-N-dodecanoylsphing-4-enine + cholesterol = N-dodecanoylsphing-4-enine + cholesteryl 3-beta-D-glucoside [RHEA:70307]
  beta-D-glucosyl-N-octanoylsphing-4E-enine + cholesterol = N-octanoylsphing-4-enine + cholesteryl 3-beta-D-glucoside [RHEA:70303]
  beta-D-glucosyl-(1<->1')-N-(15Z-tetracosenoyl)-sphing-4-enine + cholesterol = N-(15Z-tetracosenoyl)-sphing-4-enine + cholesteryl 3-beta-D-glucoside [RHEA:70315]
  a beta-D-xylosyl-(1<->1')-N-acylsphing-4-enine + cholesterol = cholesteryl 3-beta-D-xyloside + an N-acylsphing-4-enine [RHEA:70239]
  beta-D-glucosyl-(1<->1)-N-octadecanoylsphing-4-enine + cholesterol = cholesteryl 3-beta-D-glucoside + N-octadecanoylsphing-4-enine [RHEA:70311]
  beta-D-xylosyl-(1<->1')-N-(9Z-octadecenoyl)-sphing-4-enine + cholesterol = cholesteryl 3-beta-D-xyloside + N-(9Z-octadecenoyl)-sphing-4-enine [RHEA:70251]
Member: galactosylceramidase (EC 3.2.1.46); glucosylceramidase (EC 3.2.1.45). Genes: Gba_3 (PIPCHL_R05545, A0A7L0JIT5)
  beta-D-glucosyl-N-(9Z-octadecenoyl)-sphing-4E-enine + cholesterol = N-(9Z-octadecenoyl)-sphing-4-enine + cholesteryl 3-beta-D-glucoside [RHEA:58324]
  a beta-D-galactosyl-(1<->1')-N-acylsphing-4-enine + cholesterol = cholesteryl 3-beta-D-galactoside + an N-acylsphing-4-enine [RHEA:70235]
  1-(beta-D-galactosyl)-N-dodecanoylsphing-4-enine + cholesterol = cholesteryl 3-beta-D-galactoside + N-dodecanoylsphing-4-enine [RHEA:70255]
  cholesteryl 3-beta-D-glucoside + H2O = cholesterol + D-glucose [RHEA:11956]
  a beta-D-glucosyl-(1<->1')-N-acylsphing-4-enine + cholesterol = cholesteryl 3-beta-D-glucoside + an N-acylsphing-4-enine [RHEA:58264]
  a beta-D-galactosyl-(1<->1')-N-acylsphing-4-enine + H2O = D-galactose + an N-acylsphing-4-enine [RHEA:14297]
  a beta-D-glucosyl-(1<->1')-N-acylsphing-4-enine + H2O = an N-acylsphing-4-enine + D-glucose [RHEA:13269]
  beta-D-xylosyl-(1<->1')-N-(9Z-octadecenoyl)-sphing-4-enine + cholesterol = cholesteryl 3-beta-D-xyloside + N-(9Z-octadecenoyl)-sphing-4-enine [RHEA:70251]
  beta-D-glucosyl-(1<->1)-N-octadecanoylsphing-4-enine + cholesterol = cholesteryl 3-beta-D-glucoside + N-octadecanoylsphing-4-enine [RHEA:70311]
  a beta-D-xylosyl-(1<->1')-N-acylsphing-4-enine + cholesterol = cholesteryl 3-beta-D-xyloside + an N-acylsphing-4-enine [RHEA:70239]
  beta-D-glucosyl-N-octanoylsphing-4E-enine + cholesterol = N-octanoylsphing-4-enine + cholesteryl 3-beta-D-glucoside [RHEA:70303]
  beta-D-glucosyl-(1<->1')-N-(15Z-tetracosenoyl)-sphing-4-enine + cholesterol = N-(15Z-tetracosenoyl)-sphing-4-enine + cholesteryl 3-beta-D-glucoside [RHEA:70315]
  beta-D-glucosyl-N-dodecanoylsphing-4-enine + cholesterol = N-dodecanoylsphing-4-enine + cholesteryl 3-beta-D-glucoside [RHEA:70307]
Member: glucosylceramidase (EC 3.2.1.45); galactosylceramidase (EC 3.2.1.46). Genes: Gba_0 (PIPCHL_R05540, A0A7L0JFH9)
  a beta-D-galactosyl-(1<->1')-N-acylsphing-4-enine + cholesterol = cholesteryl 3-beta-D-galactoside + an N-acylsphing-4-enine [RHEA:70235]
  a beta-D-glucosyl-(1<->1')-N-acylsphing-4-enine + H2O = an N-acylsphing-4-enine + D-glucose [RHEA:13269]
  a beta-D-galactosyl-(1<->1')-N-acylsphing-4-enine + H2O = D-galactose + an N-acylsphing-4-enine [RHEA:14297]
  beta-D-glucosyl-N-(9Z-octadecenoyl)-sphing-4E-enine + cholesterol = N-(9Z-octadecenoyl)-sphing-4-enine + cholesteryl 3-beta-D-glucoside [RHEA:58324]
  cholesteryl 3-beta-D-glucoside + H2O = cholesterol + D-glucose [RHEA:11956]
  1-(beta-D-galactosyl)-N-dodecanoylsphing-4-enine + cholesterol = cholesteryl 3-beta-D-galactoside + N-dodecanoylsphing-4-enine [RHEA:70255]
  a beta-D-glucosyl-(1<->1')-N-acylsphing-4-enine + cholesterol = cholesteryl 3-beta-D-glucoside + an N-acylsphing-4-enine [RHEA:58264]
  beta-D-xylosyl-(1<->1')-N-(9Z-octadecenoyl)-sphing-4-enine + cholesterol = cholesteryl 3-beta-D-xyloside + N-(9Z-octadecenoyl)-sphing-4-enine [RHEA:70251]
  beta-D-glucosyl-N-octanoylsphing-4E-enine + cholesterol = N-octanoylsphing-4-enine + cholesteryl 3-beta-D-glucoside [RHEA:70303]
  beta-D-glucosyl-(1<->1')-N-(15Z-tetracosenoyl)-sphing-4-enine + cholesterol = N-(15Z-tetracosenoyl)-sphing-4-enine + cholesteryl 3-beta-D-glucoside [RHEA:70315]
  beta-D-glucosyl-(1<->1)-N-octadecanoylsphing-4-enine + cholesterol = cholesteryl 3-beta-D-glucoside + N-octadecanoylsphing-4-enine [RHEA:70311]
  beta-D-glucosyl-N-dodecanoylsphing-4-enine + cholesterol = N-dodecanoylsphing-4-enine + cholesteryl 3-beta-D-glucoside [RHEA:70307]
  a beta-D-xylosyl-(1<->1')-N-acylsphing-4-enine + cholesterol = cholesteryl 3-beta-D-xyloside + an N-acylsphing-4-enine [RHEA:70239]
Member: galactosylceramidase (EC 3.2.1.46); glucosylceramidase (EC 3.2.1.45). Genes: Gba_2 (PIPCHL_R05544, A0A7L0JHY5)
  a beta-D-galactosyl-(1<->1')-N-acylsphing-4-enine + cholesterol = cholesteryl 3-beta-D-galactoside + an N-acylsphing-4-enine [RHEA:70235]
  beta-D-glucosyl-N-(9Z-octadecenoyl)-sphing-4E-enine + cholesterol = N-(9Z-octadecenoyl)-sphing-4-enine + cholesteryl 3-beta-D-glucoside [RHEA:58324]
  1-(beta-D-galactosyl)-N-dodecanoylsphing-4-enine + cholesterol = cholesteryl 3-beta-D-galactoside + N-dodecanoylsphing-4-enine [RHEA:70255]
  cholesteryl 3-beta-D-glucoside + H2O = cholesterol + D-glucose [RHEA:11956]
  a beta-D-glucosyl-(1<->1')-N-acylsphing-4-enine + cholesterol = cholesteryl 3-beta-D-glucoside + an N-acylsphing-4-enine [RHEA:58264]
  a beta-D-galactosyl-(1<->1')-N-acylsphing-4-enine + H2O = D-galactose + an N-acylsphing-4-enine [RHEA:14297]
  a beta-D-glucosyl-(1<->1')-N-acylsphing-4-enine + H2O = an N-acylsphing-4-enine + D-glucose [RHEA:13269]
  a beta-D-xylosyl-(1<->1')-N-acylsphing-4-enine + cholesterol = cholesteryl 3-beta-D-xyloside + an N-acylsphing-4-enine [RHEA:70239]
  beta-D-glucosyl-(1<->1)-N-octadecanoylsphing-4-enine + cholesterol = cholesteryl 3-beta-D-glucoside + N-octadecanoylsphing-4-enine [RHEA:70311]
  beta-D-glucosyl-N-octanoylsphing-4E-enine + cholesterol = N-octanoylsphing-4-enine + cholesteryl 3-beta-D-glucoside [RHEA:70303]
  beta-D-glucosyl-(1<->1')-N-(15Z-tetracosenoyl)-sphing-4-enine + cholesterol = N-(15Z-tetracosenoyl)-sphing-4-enine + cholesteryl 3-beta-D-glucoside [RHEA:70315]
  beta-D-glucosyl-N-dodecanoylsphing-4-enine + cholesterol = N-dodecanoylsphing-4-enine + cholesteryl 3-beta-D-glucoside [RHEA:70307]
  beta-D-xylosyl-(1<->1')-N-(9Z-octadecenoyl)-sphing-4-enine + cholesterol = cholesteryl 3-beta-D-xyloside + N-(9Z-octadecenoyl)-sphing-4-enine [RHEA:70251]
Other members. Genes: Star (PIPCHL_R00667, A0A7L0J402)
